Sucrose metabolism in Aeromonas molluscorum 848

Class: Glycan biosynthesis. Proteins placed by automatic annotation (unreviewed entries).

Other members. Genes: G113_07965 (R1HB21)
